Organism: Sandarakinorhabdus cyanobacteriorum. Proteins placed by automatic annotation (unreviewed entries).

Member: apolipoprotein N-acyltransferase (EC 2.3.1.269). Genes: lnt (CHU93_07310, A0A255YL99)
  N-terminal S-1,2-diacyl-sn-glyceryl-L-cysteinyl-[lipoprotein] + a glycerophospholipid = N-acyl-S-1,2-diacyl-sn-glyceryl-L-cysteinyl-[lipoprotein] + a 2-acyl-sn-glycero-3-phospholipid + H(+) [RHEA:48228]

Pathway: lipoprotein biosynthesis (N-acyl transfer) (protein modification) in Sandarakinorhabdus cyanobacteriorum.
